A KEGG organism pathway
Organism: Mastomys coucha (southern multimammate mouse) (Eukaryotes > Animals > Mammals > Rodents)
Projected from a reference pathway through KEGG orthologs, so not all of it need apply to this organism.

Interactions and regulation (reference wiring, genes placed by orthology)
Col1a1 group (Col1a1, Col1a2, Col2a1, Col4a2, Col4a1, Col4a4, Col4a3, Col4a6, Col4a5, Col6a5, Col6a6, Col6a2, Col6a1, Col6a3, Col9a1, Col9a3, Col9a2, 116073354 [COL6A]) activates the complex of Itgb1 + Itga1.
Lamc1 group (Lamc1, Lamb1, Lama1, Lama2, Lama3, Lama5, Lama4, Lamb2, Lamb3, Lamc2, Lamc3) activates the complex of Itgb1 + Itga1.
Col1a1 group activates the complex of Itga2 + Itgb1.
Lamc1 group activates the complex of Itga2 + Itgb1.
Fn1 activates the complex of Itga8 + Itgb1.
Vtn activates the complex of Itga8 + Itgb1.
Tnn group (Tnn, Tnxb, Tnc, Tnr) activates the complex of Itga8 + Itgb1.
The complex of Npnt + Frem2/Frem1 + Fras1 activates the complex of Itga8 + Itgb1.
Vtn activates the complex of Itgav + Itgb3.
Fn1 activates the complex of Itgav + Itgb3.
Vwf activates the complex of Itgav + Itgb3.
Spp1 activates the complex of Itgav + Itgb3.
Ibsp activates the complex of Itgav + Itgb3.
Dmp1 activates the complex of Itgav + Itgb3.
Mepe activates the complex of Itgav + Itgb3.
Col1a1 group activates Cd44.
Cd44 is linked to Hyaluronic acid via Hyaluronic acid.
Fn1 activates Cd44.
Lamc1 group activates Cd44.
Col1a1 group activates Sdc1/Sdc4.
Fn1 activates Sdc1/Sdc4.
Chad activates the complex of Itga2 + Itgb1.
Lamc1 group activates the complex of Itga3 + Itgb1.
Reln activates the complex of Itga3 + Itgb1.
Thbs1 group (Thbs1, Comp, Thbs2, Thbs4, Thbs3) activates the complex of Itga3 + Itgb1.
Col1a1 group activates the complex of Itga3 + Itgb1.
Tnn group activates the complex of Itga9 + Itgb1.
Spp1 activates the complex of Itga9 + Itgb1.
Col1a1 group activates the complex of Itga9 + Itgb1.
Lamc1 group activates the complex of Itga9 + Itgb1.
Tnn group activates the complex of Itgav + Itgb3.
Thbs1 group activates the complex of Itgav + Itgb3.
Vtn activates the complex of Itga2b + Itgb3.
Fn1 activates the complex of Itga2b + Itgb3.
Vwf activates the complex of Itga2b + Itgb3.
Thbs1 group activates the complex of Itga2b + Itgb3.
Thbs1 group activates Sdc1/Sdc4.
Tnn group activates Sdc1/Sdc4.
Lamc1 group activates Sv2c/Sv2a/Sv2b.
Fn1 activates the complex of Itga3 + Itgb1.
Fn1 activates the complex of Itga4 + Itgb1.
Spp1 activates the complex of Itga4 + Itgb1.
Col1a1 group activates the complex of Itga10 + Itgb1.
Col1a1 group activates the complex of Itga11 + Itgb1.
Fn1 activates the complex of Itgav + Itgb1.
Vtn activates the complex of Itgav + Itgb5.
Ibsp activates the complex of Itgav + Itgb5.
Spp1 activates the complex of Itgav + Itgb5.
Fn1 activates the complex of Itgb6 + Itgav.
Thbs1 group activates Cd36.
Vwf activates the complex of Gp9 + Gp1bb + Gp1ba + Gp5.
Col1a1 group activates Gp6.
Fn1 activates the complex of Itga5 + Itgb1.
Lamc1 group activates the complex of Itga6 + Itgb1.
Spp1 activates the complex of Itgav + Itgb1.
Vtn activates the complex of Itgav + Itgb1.
Dspp activates the complex of Itgav + Itgb1.
Tnn group activates the complex of Itgb6 + Itgav.
Col1a1 group activates the complex of Itgb8 + Itgav.
Fn1 activates the complex of Itgb8 + Itgav.
Lamc1 group activates the complex of Itgb8 + Itgav.
Dspp activates the complex of Itgb6 + Itgav.
Lamc1 group activates Dag1.
Agrn activates Dag1.
Hspg2 activates Dag1.
Thbs1 group activates 116085968 [CD47]/116085971 [CD47].
Lamc1 group activates the complex of Itga7 + Itgb1.
Fn1 activates the complex of Itga4 + Itgb7.
Vtn activates the complex of Itgb8 + Itgav.
Lamc1 group activates the complex of Itgb4 + Itga6.
Hmmr is linked to Hyaluronic acid via Hyaluronic acid.

Genes
Vwf (116099616): von Willebrand factor isoform X1 [K03900]
Comp (116069462): cartilage oligomeric matrix protein isoform X1 [K04659]
Thbs2 (116077949): thrombospondin-2 [K04659]
Thbs4 (116083530): thrombospondin-4 [K04659]
Thbs3 (116093161): thrombospondin-3 [K04659]
Lamc1 (116101239): laminin subunit gamma-1 [K05635]
Lamb1 (116080788): laminin subunit beta-1 isoform X1 [K05636]
Lama1 (116088869): laminin subunit alpha-1 [K05637]
Lama2 (116097932): laminin subunit alpha-2 [K05637]
Fn1 (116088545): fibronectin isoform X1 [K05717]
Itgb1 (116070458): integrin beta-1 [K05719]
Col1a1 (116078726): collagen alpha-1(I) chain [K06236]
Col1a2 (116098542): collagen alpha-2(I) chain [K06236]
Col4a2 (116068903): collagen alpha-2(IV) chain [K06237]
Col4a1 (116068904): collagen alpha-1(IV) chain [K06237]
Col4a4 (116088649): collagen alpha-4(IV) chain isoform X1 [K06237]
Col4a3 (116088650): collagen alpha-3(IV) chain isoform X1 [K06237]
Col4a6 (116089039): collagen alpha-6(IV) chain isoform X1 [K06237]
Col4a5 (116096167): collagen alpha-5(IV) chain [K06237]
Col6a5 (116072199): collagen alpha-5(VI) chain [K06238]
116073354: collagen alpha-4(VI) chain [K06238]
Col6a6 (116073903): collagen alpha-6(VI) chain [K06238]
Col6a2 (116074557): collagen alpha-2(VI) chain isoform X1 [K06238]
Col6a1 (116074943): collagen alpha-1(VI) chain [K06238]
Col6a3 (116088753): LOW QUALITY PROTEIN: collagen alpha-3(VI) chain [K06238]
Lama3 (116086852): laminin subunit alpha-3 isoform X1 [K06240]
Lama5 (116091524): laminin subunit alpha-5 [K06240]
Lama4 (116075456): laminin subunit alpha-4 [K06241]
Lamb2 (116072107): laminin subunit beta-2 [K06243]
Lamb3 (116069150): laminin subunit beta-3 [K06244]
Lamc2 (116101229): laminin subunit gamma-2 [K06246]
Lamc3 (116089980): laminin subunit gamma-3 [K06247]
Chad (116077683): chondroadherin [K06248]
Reln (116097519): reelin isoform X1 [K06249; EC 3.4.21.-]
Spp1 (116070754): osteopontin [K06250]
Vtn (116077245): vitronectin [K06251]
Tnn (116070755): tenascin-N isoform X1 [K06252]
Tnxb (116074684): tenascin-X isoform X1 [K06252]
Tnc (116096134): tenascin isoform X1 [K06252]
Tnr (116102168): tenascin-R isoform X1 [K06252]
Ibsp (116070752): bone sialoprotein 2 [K06253]
Agrn (116097176): agrin [K06254]
Hspg2 (116096880): basement membrane-specific heparan sulfate proteoglycan core protein [K06255]
Cd44 (116090564): CD44 antigen isoform X1 [K06256]
Sdc1 (116080200): syndecan-1 [K06257]
Sv2c (116083211): MFS transporter, VNT family, synaptic vesicle glycoprotein 2 [K06258]
Sv2a (116093443): MFS transporter, VNT family, synaptic vesicle glycoprotein 2 [K06258]
Sv2b (116102409): MFS transporter, VNT family, synaptic vesicle glycoprotein 2 [K06258]
Cd36 (116097492): platelet glycoprotein 4 [K06259]
Gp5 (116085785): platelet glycoprotein V [K06260]
Gp1ba (116078035): platelet glycoprotein Ib alpha chain [K06261]
Gp1bb (116085699): platelet glycoprotein Ib beta chain [K06262]
Gp9 (116098228): platelet glycoprotein IX [K06263]
Gp6 (116101539): LOW QUALITY PROTEIN: platelet glycoprotein VI [K06264]
Dag1 (116072012): dystroglycan 1 [K06265]
116085968: leukocyte surface antigen CD47-like isoform X1 [K06266]
116085971: leukocyte surface antigen CD47 isoform X1 [K06266]
Hmmr (116077824): hyaluronan mediated motility receptor [K06267]
Itga2b (116078214): integrin alpha-IIb [K06476]
Itga1 (116083732): integrin alpha-1 isoform X1 [K06480]
Itga2 (116083244): integrin alpha-2 [K06481]
Itga3 (116078986): integrin alpha-3 isoform X1 [K06482]
Itga4 (116090371): integrin alpha-4 [K06483]
Itga5 (116080860): integrin alpha-5 [K06484]
Itga6 (116090300): integrin alpha-6 isoform X1 [K06485]
Itgav (116090387): integrin alpha-V isoform X1 [K06487]
Itgb3 (116076922): integrin beta-3 [K06493]
Itgb4 (116077406): integrin beta-4 isoform X1 [K06525]
Itga7 (116075887): integrin alpha-7 isoform X1 [K06583]
Itga8 (116089710): integrin alpha-8 [K06584]
Itga9 (116073780): integrin alpha-9 isoform X1 [K06585]
Itga10 (116093463): integrin alpha-10 isoform X1 [K06586]
Itga11 (116073011): integrin alpha-11 isoform X1 [K06587]
Itgb5 (116085844): integrin beta-5 isoform X1 [K06588]
Itgb6 (116090215): integrin beta-6 isoform X1 [K06589]
Itgb7 (116080371): integrin beta-7 isoform X1 [K06590]
Itgb8 (116080974): integrin beta-8 [K06591]
Npnt (116093804): nephronectin [K06824]
Col9a1 (116089097): collagen alpha-1(IX) chain isoform X1 [K08131]
Col9a3 (116091849): collagen alpha-3(IX) chain [K08131]
Col9a2 (116096559): collagen alpha-2(IX) chain isoform X1 [K08131]
Sdc4 (116091362): syndecan-4 [K16338]
Thbs1 (116090684): thrombospondin-1 isoform X1 [K16857]
Col2a1 (116078858): collagen alpha-1(II) chain isoform X1 [K19719]
Dmp1 (116070750): dentin matrix acidic phosphoprotein 1 [K23328]
Fras1 (116104750): extracelluar matrix protein FRAS1 [K23379]
Frem2 (116092861): FRAS1-related extracelluar matrix protein 1/2 [K23380]
Frem1 (116096184): FRAS1-related extracelluar matrix protein 1/2 [K23380]
Dspp (116070749): dentin sialophosphoprotein [K23573]
Mepe (116070753): matrix extracellular phosphoglycoprotein [K26442]

The pathway described above: ECM-receptor interaction - Mastomys coucha (southern multimammate mouse)
KEGG pathway mcoc04512
Class: Environmental Information Processing > Signaling molecules and interaction
